Organism: Prasinoderma coloniale
Source: MapMan bin assignment (PLAZA 5.0)

Genes assigned to this bin (1):
- PRCOL_00000208

MapMan bin: Cell cycle organisation > mitosis and meiosis > meiotic recombination > DNA strand exchange > HOP2-MND1 presynaptic filament stabilization complex > component HOP2
Identifier: 13.3.5.4.5.2
Parent bin: Cell cycle organisation > mitosis and meiosis > meiotic recombination > DNA strand exchange > HOP2-MND1 presynaptic filament stabilization complex
